L-lysine biosynthesis II in Paragemmobacter aquarius
Subsystem of Gemmobacter-aquarius (paromita98/RECONSTRUCTION-OF-GENOME-SCALE-METABOLIC-MODEL), a genome-scale metabolic model of Paragemmobacter aquarius. It holds 8 reactions and 7 genes.

reaction | equation | compartment | EC | gene rule | PMID
ATP:L-aspartate 4-phosphotransferase | ATP + L-Aspartate <=> ADP + 4-Phospho-L-aspartate | cytosol | 2.7.2.4 | NZ_CP028918_1_2387166_2388395 | -
L-Aspartate-4-semialdehyde:NADP+ oxidoreductase (phosphorylating) | Phosphate + NADP + L-Aspartate4-semialdehyde <=> H+ + NADPH + 4-Phospho-L-aspartate | cytosol | 1.2.1.11 | NZ_CP028918_1_205727_204735 | -
L-Aspartate-4-semialdehyde hydro-lyase (adding pyruvate and cyclizing) | Pyruvate + L-Aspartate4-semialdehyde => H2O + H+ + (2S,4S)-4-Hydroxy-2,3,4,5-tetrahydrodipicolinate | cytosol | 4.3.3.7, 4.2.1.52 | NZ_CP028918_1_347732_348601 | -
2,3,4,5-Tetrahydrodipicolinate:NAD+ oxidoreductase | H+ + NADH + (2S,4S)-4-Hydroxy-2,3,4,5-tetrahydrodipicolinate => H2O + NAD + tetrahydrodipicolinate | cytosol | 1.17.1.8, 1.3.1.26 | NZ_CP028918_1_37532_36744 | -
2,3,4,5-Tetrahydrodipicolinate:NADP+ oxidoreductase | H+ + NADPH + (2S,4S)-4-Hydroxy-2,3,4,5-tetrahydrodipicolinate => H2O + NADP + tetrahydrodipicolinate | cytosol | 1.17.1.8, 1.3.1.26 | NZ_CP028918_1_37532_36744 | -
N6-Acetyl-LL-2,6-diaminoheptanedioate amidohydrolase | H2O + N-acetyl-LL-2,6-diaminopimelate => Acetate + LL-2,6-Diaminopimelate | cytosol | 3.5.1.47, 3.1.1.62 | NZ_CP028918_1_1181834_1182904 or NZ_CP028918_1_1881758_1880667 | -
LL-2,6-Diaminoheptanedioate 2-epimerase | LL-2,6-Diaminopimelate <=> meso-2,6-Diaminopimelate | cytosol | 5.1.1.7 | - | -
meso-2,6-diaminoheptanedioate carboxy-lyase (L-lysine-forming) | H+ + meso-2,6-Diaminopimelate => CO2 + L-Lysine | cytosol | 4.1.1.20 | NZ_CP028918_1_3334432_3335682 | -